Phytic acid biosynthesis

Organism: Quercus suber
Source: Plant Reactome R-QSU-9640027; GO: myo-inositol hexakisphosphate biosynthetic process (GO:0010264)

Inferred computationally, by protein orthology, from the curated rice pathway; names of forms and residue numbers follow that pathway's proteins.

Part of: Secondary metabolism
Child pathways:
- Phytic acid biosynthesis (lipid-independent)

Members (sub-pathways included) (12): LOC112006601, LOC112006606, LOC112006623, gene-CFP56_07101, gene-CFP56_17271, gene-CFP56_26249, gene-CFP56_40813, gene-CFP56_40815, gene-CFP56_45182, gene-CFP56_47329, gene-CFP56_59777, gene-CFP56_78108